Glycine, serine and threonine metabolism - Odoribacter splanchnicus
KEGG pathway osp00260
Organism: Odoribacter splanchnicus (Prokaryotes > Bacteria > Bacteroidota > Odoribacter)
Derived from the reference map by orthology, which does not show that the pathway is active here.
Class: Metabolism > Amino acid metabolism

Glycine cleavage system (module M00621, complete in this genome)
1. Glycine + Lipoylprotein <=> [Protein]-S8-aminomethyldihydrolipoyllysine + CO2 (R03425, EC 1.4.4.2). Catalysed by glycine cleavage system P protein (glycine dehydrogenase): Odosp_1928.
2. [Protein]-S8-aminomethyldihydrolipoyllysine + Tetrahydrofolate <=> Dihydrolipoylprotein + 5,10-Methylenetetrahydrofolate + Ammonia (R04125, EC 2.1.2.10). Catalysed by glycine cleavage system T protein (aminomethyltransferase): Odosp_1791.
3. Dihydrolipoylprotein => Lipoylprotein. Dihydrolipoylprotein + NAD+ <=> Lipoylprotein + NADH + H+ (R03815, EC 1.8.1.4). Catalysed by dihydrolipoyl dehydrogenase: Odosp_2171.
4. From the substrate of step 2: Glycine + Tetrahydrofolate => Ammonia + 5,10-Methylenetetrahydrofolate. Glycine + Tetrahydrofolate + NAD+ <=> 5,10-Methylenetetrahydrofolate + Ammonia + CO2 + NADH + H+ (R01221, EC 1.4.1.27). Catalysed by glycine cleavage system P protein (glycine dehydrogenase): Odosp_1928; dihydrolipoyl dehydrogenase: Odosp_2171; glycine cleavage system T protein (aminomethyltransferase): Odosp_1791; glycine cleavage system H protein: Odosp_1840.

Serine biosynthesis, glycerate-3P => serine (module M00020, partly present)
1. 3-Phospho-D-glycerate <=> 3-Phosphonooxypyruvate. 3-Phospho-D-glycerate + NAD+ <=> 3-Phosphonooxypyruvate + NADH + H+ (R01513, EC 1.1.1.95). Catalysed by D-3-phosphoglycerate dehydrogenase / 2-oxoglutarate reductase: Odosp_1789.
2. 3-Phosphonooxypyruvate <=> O-Phospho-L-serine. O-Phospho-L-serine + 2-Oxoglutarate <=> 3-Phosphonooxypyruvate + L-Glutamate (R04173, EC 2.6.1.52). Catalysed by phosphoserine aminotransferase: Odosp_1790.
3. O-Phospho-L-serine => L-Serine. Reaction R00582. No gene is listed for this step.

Further reactions
L-Aspartate => 4-Phospho-L-aspartate. ATP + L-Aspartate <=> ADP + 4-Phospho-L-aspartate (R00480, EC 2.7.2.4). Catalysed by aspartate kinase: Odosp_2480, Odosp_3521.
4-Phospho-L-aspartate => L-Aspartate 4-semialdehyde. L-Aspartate 4-semialdehyde + Orthophosphate + NADP+ <=> 4-Phospho-L-aspartate + NADPH + H+ (R02291, EC 1.2.1.11). Catalysed by aspartate-semialdehyde dehydrogenase: Odosp_2866.
Glycine <=> L-Serine. 5,10-Methylenetetrahydrofolate + Glycine + H2O <=> Tetrahydrofolate + L-Serine (R00945, EC 2.1.2.1). Catalysed by glycine hydroxymethyltransferase: Odosp_1619.
L-Serine => Pyruvate. L-Serine <=> Pyruvate + Ammonia (R00220, EC 4.3.1.17, 4.3.1.19). Catalysed by L-serine dehydratase: Odosp_0658; threonine dehydratase: Odosp_2900.
L-Threonine <=> Glycine. L-Threonine <=> Glycine + Acetaldehyde (R00751, EC 4.1.2.48). Catalysed by threonine aldolase: Odosp_0286.
Glycine <=> L-2-Amino-3-oxobutanoic acid. Acetyl-CoA + Glycine <=> CoA + L-2-Amino-3-oxobutanoic acid (R00371, EC 2.3.1.29). Catalysed by glycine C-acetyltransferase: Odosp_3226, Odosp_3460.
Glycine <=> L-Allothreonine. L-Allothreonine <=> Glycine + Acetaldehyde (R06171, EC 4.1.2.48). Catalysed by threonine aldolase: Odosp_0286.
L-Allothreonine => L-2-Amino-3-oxobutanoic acid. L-Allothreonine + NADP+ <=> L-2-Amino-3-oxobutanoic acid + NADPH + H+ (R10851, EC 1.1.1.381). Catalysed by 3-hydroxy acid dehydrogenase / malonic semialdehyde reductase: Odosp_1129.
L-Threonine => 2-Oxobutanoate. L-Threonine <=> 2-Oxobutanoate + Ammonia (R00996, EC 4.3.1.19). Catalysed by threonine dehydratase: Odosp_2900.
L-Serine => Phosphatidylserine. CDP-diacylglycerol + L-Serine <=> CMP + Phosphatidylserine (R01800, EC 2.7.8.8). Catalysed by CDP-diacylglycerol---serine O-phosphatidyltransferase: Odosp_3130.
L-Serine => L-Tryptophan. L-Serine + Indoleglycerol phosphate <=> L-Tryptophan + D-Glyceraldehyde 3-phosphate + H2O (R02722, EC 4.2.1.20). Catalysed by tryptophan synthase alpha chain: Odosp_0788; tryptophan synthase beta chain: Odosp_0833; tryptophan synthase beta chain: Odosp_3244.
D-Glycerate => 2-Phospho-D-glycerate. D-Glycerate + ATP <=> 2-Phospho-D-glycerate + ADP (R08572, EC 2.7.1.165). Catalysed by glycerate 2-kinase: Odosp_0468.
2-Phospho-D-glycerate <=> 3-Phospho-D-glycerate (R01518, EC 5.4.2.11, 5.4.2.12). Catalysed by 2,3-bisphosphoglycerate-dependent phosphoglycerate mutase: Odosp_0705; 2,3-bisphosphoglycerate-independent phosphoglycerate mutase: Odosp_3352.

Modules complete in this genome
Glycine cleavage system (M00621)
